A KEGG organism pathway
Organism: Cystobacter fuscus (Prokaryotes > Bacteria > Myxococcota > Cystobacter)
Genes are placed on KEGG's reference pathway by orthology. The organism may not use every step.

Genes
- CYFUS_008103: DNA polymerase III subunit alpha [K02337; EC 2.7.7.7]
- CYFUS_002434: DNA polymerase III subunit gamma/tau [K02343; EC 2.7.7.7]
- CYFUS_003324: DNA polymerase III delta prime subunit [K02341; EC 2.7.7.7]
- CYFUS_003325: DNA polymerase III delta subunit [K02340; EC 2.7.7.7]
- CYFUS_000322: DNA polymerase III subunit beta [K02338; EC 2.7.7.7]
- CYFUS_006899: replicative DNA helicase [K02314; EC 5.6.2.3]
- CYFUS_004477: DNA primase [K02316; EC 2.7.7.101]
- CYFUS_004478: DNA primase [K02316; EC 2.7.7.101]
- CYFUS_007061: DNA primase [K02316; EC 2.7.7.101]
- CYFUS_001426: single-stranded DNA-binding protein [K03111]
- CYFUS_000246: ribonuclease H [K03469; EC 3.1.26.4]
- CYFUS_002860: ribonuclease HII [K03470; EC 3.1.26.4]
- CYFUS_006270: DNA polymerase I [K02335; EC 2.7.7.7]
- CYFUS_007856: DNA ligase (NAD(+)) LigA [K01972; EC 6.5.1.2]
- CYFUS_008672: DNA polymerase II [K02319; EC 2.7.7.7]

The pathway described above: DNA replication - Cystobacter fuscus
KEGG pathway cfus03030
Class: Genetic Information Processing > Replication and repair
